A KEGG organism pathway
Organism: Pedobacter steynii (Prokaryotes > Bacteria > Bacteroidota > Pedobacter)
Genes are placed on KEGG's reference pathway by orthology. The organism may not use every step.

[Reaction sequence 1]
1. Chorismate => Anthranilate. Chorismate + Ammonia <=> Anthranilate + Pyruvate + H2O (R00985, EC 4.1.3.27). Catalysed by anthranilate synthase component I: BFS30_05990; anthranilate synthase component II: BFS30_05995. Alternatively: Chorismate + L-Glutamine <=> Anthranilate + Pyruvate + L-Glutamate (R00986, EC 4.1.3.27). Catalysed by anthranilate synthase component I: BFS30_05990; anthranilate synthase component II: BFS30_05995.
2. Anthranilate <=> N-(5-Phospho-D-ribosyl)anthranilate. N-(5-Phospho-D-ribosyl)anthranilate + Diphosphate <=> Anthranilate + 5-Phospho-alpha-D-ribose 1-diphosphate (R01073, EC 2.4.2.18). Catalysed by anthranilate phosphoribosyltransferase: BFS30_16535.
3. N-(5-Phospho-D-ribosyl)anthranilate <=> 1-(2-Carboxyphenylamino)-1-deoxy-D-ribulose 5-phosphate (R03509, EC 5.3.1.24). Catalysed by phosphoribosylanthranilate isomerase: BFS30_16540.
4. 1-(2-Carboxyphenylamino)-1-deoxy-D-ribulose 5-phosphate <=> Indoleglycerol phosphate. 1-(2-Carboxyphenylamino)-1-deoxy-D-ribulose 5-phosphate <=> Indoleglycerol phosphate + CO2 + H2O (R03508, EC 4.1.1.48). Catalysed by indole-3-glycerol phosphate synthase: BFS30_06000.
5. Indoleglycerol phosphate <=> L-Tryptophan. L-Serine + Indoleglycerol phosphate <=> L-Tryptophan + D-Glyceraldehyde 3-phosphate + H2O (R02722, EC 4.2.1.20). Catalysed by tryptophan synthase alpha chain: BFS30_16550; tryptophan synthase beta chain: BFS30_16545.

[Reaction sequence 2 (genes listed for only part of it)]
1. Phosphoenolpyruvate + D-Erythrose 4-phosphate => 2-Dehydro-3-deoxy-D-arabino-heptonate 7-phosphate. Reaction R01826. No gene is listed for this step.
2. 2-Dehydro-3-deoxy-D-arabino-heptonate 7-phosphate => 3-Dehydroquinate. 2-Dehydro-3-deoxy-D-arabino-heptonate 7-phosphate <=> 3-Dehydroquinate + Orthophosphate (R03083, EC 4.2.3.4). Catalysed by 3-dehydroquinate synthase: BFS30_01655.
3. 3-Dehydroquinate <=> 3-Dehydroshikimate. 3-Dehydroquinate <=> 3-Dehydroshikimate + H2O (R03084, EC 4.2.1.10). Catalysed by 3-dehydroquinate dehydratase II: BFS30_23700.
4. 3-Dehydroshikimate <=> Shikimate. Reaction R02413. No gene is listed for this step.
5. Shikimate => Shikimate 3-phosphate. ATP + Shikimate <=> ADP + Shikimate 3-phosphate (R02412, EC 2.7.1.71). Catalysed by shikimate kinase: BFS30_07975.
6. Shikimate 3-phosphate <=> 5-O-(1-Carboxyvinyl)-3-phosphoshikimate. Phosphoenolpyruvate + Shikimate 3-phosphate <=> Orthophosphate + 5-O-(1-Carboxyvinyl)-3-phosphoshikimate (R03460, EC 2.5.1.19). Catalysed by 3-phosphoshikimate 1-carboxyvinyltransferase: BFS30_01670.
7. 5-O-(1-Carboxyvinyl)-3-phosphoshikimate => Chorismate. 5-O-(1-Carboxyvinyl)-3-phosphoshikimate <=> Chorismate + Orthophosphate (R01714, EC 4.2.3.5). Catalysed by chorismate synthase: BFS30_01675.

[Reaction sequence 3]
1. Chorismate <=> Prephenate (R01715, EC 5.4.99.5). Catalysed by chorismate mutase: BFS30_23815; chorismate mutase: BFS30_01665.
2. Prephenate => Phenylpyruvate. Prephenate <=> Phenylpyruvate + H2O + CO2 (R01373, EC 4.2.1.51, 4.2.1.91). Catalysed by cyclohexadienyl dehydratase: BFS30_17405; prephenate dehydratase: BFS30_01660.
3. Phenylpyruvate <=> L-Phenylalanine. L-Phenylalanine + 2-Oxoglutarate <=> Phenylpyruvate + L-Glutamate (R00694, EC 2.6.1.1, 2.6.1.9). Catalysed by aspartate aminotransferase: BFS30_18455, BFS30_05795, BFS30_01690; histidinol-phosphate aminotransferase: BFS30_14930.

[Reaction sequence 4]
1. Chorismate <=> Prephenate. Reaction R01715 (BFS30_23815, BFS30_01665), as in step 1 of reaction sequence 3.
2. Prephenate <=> 3-(4-Hydroxyphenyl)pyruvate. Prephenate + NADP+ <=> 3-(4-Hydroxyphenyl)pyruvate + CO2 + NADPH + H+ (R01730, EC 1.3.1.13). Catalysed by prephenate dehydrogenase (NADP+): BFS30_23235.
3. 3-(4-Hydroxyphenyl)pyruvate <=> L-Tyrosine. L-Tyrosine + 2-Oxoglutarate <=> 3-(4-Hydroxyphenyl)pyruvate + L-Glutamate (R00734, EC 2.6.1.1, 2.6.1.9). Catalysed by aspartate aminotransferase: BFS30_18455, BFS30_05795, BFS30_01690; histidinol-phosphate aminotransferase: BFS30_14930.

[Further reactions]
L-Arogenate => L-Phenylalanine. L-Arogenate <=> L-Phenylalanine + H2O + CO2 (R00691, EC 4.2.1.51, 4.2.1.91). Catalysed by cyclohexadienyl dehydratase: BFS30_17405; prephenate dehydratase: BFS30_01660.
Indoleglycerol phosphate <=> Indole. Indoleglycerol phosphate <=> Indole + D-Glyceraldehyde 3-phosphate (R02340, EC 4.2.1.20). Catalysed by tryptophan synthase alpha chain: BFS30_16550; tryptophan synthase beta chain: BFS30_16545.
Indole => L-Tryptophan. L-Serine + Indole <=> L-Tryptophan + H2O (R00674, EC 4.2.1.20). Catalysed by tryptophan synthase alpha chain: BFS30_16550; tryptophan synthase beta chain: BFS30_16545.
L-Phenylalanine => L-Tyrosine. Tetrahydrobiopterin + L-Phenylalanine + Oxygen <=> Dihydrobiopterin + L-Tyrosine + H2O (R01795, EC 1.14.16.1). Catalysed by phenylalanine-4-hydroxylase: BFS30_10380.

Name of this pathway: Phenylalanine, tyrosine and tryptophan biosynthesis - Pedobacter steynii
KEGG pathway psty00400
Class: Metabolism > Amino acid metabolism

[Modules complete in this genome]
Tryptophan biosynthesis, chorismate => tryptophan (M00023)
